A KEGG organism pathway
Organism: Trachymyrmex cornetzi (Eukaryotes > Animals > Insects > Hymenoptera)
Derived from the reference map by orthology, which does not show that the pathway is active here.
Only part of this genome's gene assignments is listed here.

[Reactions]
1-Methylxanthine => 1-Methyluric acid. 1-Methylxanthine + H2O + Oxygen <=> 1-Methyluric acid + Hydrogen peroxide (R07942, EC 1.17.3.2). Catalysed by xanthine dehydrogenase/oxidase: ry (108758589), 108761335, 108761390.
1,3,7-Trimethyluric acid => 3,6,8-Trimethylallantoin. 1,3,7-Trimethyluric acid + Oxygen + 2 H2O <=> 3,6,8-Trimethylallantoin + CO2 + Hydrogen peroxide (R07981, EC 1.7.3.3). Catalysed by urate oxidase: 108763022.
1,7-Dimethylxanthine => 1,7-Dimethyluric acid. 1,7-Dimethylxanthine + Oxygen + H2O <=> 1,7-Dimethyluric acid + Hydrogen peroxide (R07977, EC 1.17.3.2). Catalysed by xanthine dehydrogenase/oxidase: ry, 108761335, 108761390.
Theobromine => 3,7-Dimethyluric acid. Theobromine + H2O + Oxygen <=> 3,7-Dimethyluric acid + Hydrogen peroxide (R07978, EC 1.17.3.2). Catalysed by xanthine dehydrogenase/oxidase: ry, 108761335, 108761390.
7-Methylxanthine => 7-Methyluric acid. 7-Methylxanthine + Oxygen + H2O <=> 7-Methyluric acid + Hydrogen peroxide (R07979, EC 1.17.3.2). Catalysed by xanthine dehydrogenase/oxidase: ry, 108761335, 108761390.

Name of this pathway: Caffeine metabolism - Trachymyrmex cornetzi
KEGG pathway tcz00232
Class: Metabolism > Biosynthesis of other secondary metabolites
